Organism: Nocardia neocaledoniensis. Proteins placed by automatic annotation (unreviewed entries).

Sub-pathway: CDP-diacylglycerol from sn-glycerol 3-phosphate
Step 3 of 3: phosphatidate cytidylyltransferase (EC 2.7.7.41). Genes: DFR69_101669 (A0A317P140)
  a 1,2-diacyl-sn-glycero-3-phosphate + CTP + H(+) = a CDP-1,2-diacyl-sn-glycerol + diphosphate [RHEA:16229]

Pathway: CDP-diacylglycerol biosynthesis (phospholipid metabolism) in Nocardia neocaledoniensis.
